GDP-L-fucose biosynthesis via de novo pathway in Parazoarcus communis SWub3 = DSM 12120

Class: Nucleotide-sugar biosynthesis. Proteins placed by automatic annotation (unreviewed entries).

Sub-pathway: GDP-L-fucose from GDP-alpha-D-mannose
Step 2 of 2: GDP-L-fucose synthase (EC 1.1.1.271). Genes: fcl (DNK49_21615, A0A323US32)
  GDP-beta-L-fucose + NADP(+) = GDP-4-dehydro-alpha-D-rhamnose + NADPH + H(+) [RHEA:18885]
